Organism: Corynebacterium pilosum. Proteins placed by automatic annotation (unreviewed entries).

Sub-pathway: IMP from hypoxanthine
Step 1 of 1: hypoxanthine phosphoribosyltransferase (EC 2.4.2.8). Genes: hpt (NCTC11862_00635, A0A376CL72)
  GMP + diphosphate = guanine + 5-phospho-alpha-D-ribose 1-diphosphate [RHEA:25424]
  IMP + diphosphate = hypoxanthine + 5-phospho-alpha-D-ribose 1-diphosphate [RHEA:17973]

Pathway: IMP biosynthesis via salvage pathway (purine metabolism) in Corynebacterium pilosum.
